MapMan bin: Solute transport > carrier-mediated transport > VIT family
Species: Utricularia gibba
Database: MapMan bin assignment (PLAZA 5.0)
Identifier: 24.2.12
Parent bin: Solute transport > carrier-mediated transport
Child terms with annotated genes: Solute transport > carrier-mediated transport > VIT family > metal cation transporter (VIT) (4); Solute transport > carrier-mediated transport > VIT family > metal cation transporter (MEB) (1); Solute transport > carrier-mediated transport > VIT family > iron cation transporter (VTL) (2)

Solute transport > carrier-mediated transport > VIT family > metal cation transporter (VIT) (4):
- unitig_22.g5605
- unitig_27.g25168
- unitig_52.g17091
- unitig_8.g4013

Solute transport > carrier-mediated transport > VIT family > metal cation transporter (MEB) (1):
- unitig_52.g17700

Solute transport > carrier-mediated transport > VIT family > iron cation transporter (VTL) (2):
- unitig_26.g9006
- unitig_749.g14113
